ecModel_batch (Yeast-Species-GEMs, ec_Zygosaccharomyces_rouxii_GEM): Oxidative phosphorylation
Organism: Zygosaccharomyces rouxii
14 reactions and 55 genes.

1. ATPase, cytosolic, EC 3.6.1.5, 3.6.3.6
   ATP [cytoplasm] + H2O [cytoplasm] -> ADP [cytoplasm] + H+ [extracellular] + phosphate [cytoplasm]
   Genes: C5DVU8_ZYGRC

2. inorganic diphosphatase, EC 3.6.1.1
   diphosphate + H2O -> H+ + 2 phosphate  (cytoplasm)
   Genes: C5DPN8_ZYGRC

3. inorganic diphosphatase, EC 3.6.1.1
   diphosphate + H2O -> H+ + 2 phosphate  (mitochondrion)
   Genes: C5E0L2_ZYGRC

4. V-ATPase, Golgi, EC 3.1.-.-, 3.6.3.14
   ATP [cytoplasm] + H+ [cytoplasm] + H2O [cytoplasm] -> ADP [cytoplasm] + 2 H+ [Golgi] + phosphate [cytoplasm]
   Genes: (C5DUI3_ZYGRC and C5DTL5_ZYGRC and C5E454_ZYGRC and C5DW67_ZYGRC and C5DNW4_ZYGRC and C5E0Z4_ZYGRC and C5E3X6_ZYGRC and C5DS79_ZYGRC and C5E3Z6_ZYGRC and C5E4P9_ZYGRC and C5E114_ZYGRC) or (C5DUI3_ZYGRC and C5DTL5_ZYGRC and C5E454_ZYGRC and C5DW67_ZYGRC and C5DNW4_ZYGRC and C5E0Z4_ZYGRC and C5E3X6_ZYGRC and C5DS79_ZYGRC and C5DY08_ZYGRC and C5E4P9_ZYGRC and C5E114_ZYGRC)

5. V-ATPase, vacuole, EC 3.1.-.-, 3.6.3.14
   ATP [cytoplasm] + H+ [cytoplasm] + H2O [cytoplasm] -> ADP [cytoplasm] + 2 H+ [vacuole] + phosphate [cytoplasm]
   Genes: (C5DUI3_ZYGRC and C5DTL5_ZYGRC and C5E454_ZYGRC and C5DW67_ZYGRC and C5DNW4_ZYGRC and C5E0Z4_ZYGRC and C5E3X6_ZYGRC and C5DS79_ZYGRC and C5E3Z6_ZYGRC and C5E4P9_ZYGRC and C5E114_ZYGRC) or (C5DUI3_ZYGRC and C5DTL5_ZYGRC and C5E454_ZYGRC and C5DW67_ZYGRC and C5DNW4_ZYGRC and C5E0Z4_ZYGRC and C5E3X6_ZYGRC and C5DS79_ZYGRC and C5DY08_ZYGRC and C5E4P9_ZYGRC and C5E114_ZYGRC)

6. ATP synthase (arm)
   ADP [mitochondrion] + 3 H+ [cytoplasm] + phosphate [mitochondrion] -> pmet_r_0226 [mitochondrion]
   Genes: (C5DYH5_ZYGRC and C5DPI5_ZYGRC and C5DPL4_ZYGRC and C5E105_ZYGRC and C5DVZ5_ZYGRC and C5E1V5_ZYGRC and C5DUV7_ZYGRC and C5E3V4_ZYGRC and C5DWH3_ZYGRC and C5DRG7_ZYGRC and C5DP03_ZYGRC) or (C5DYH5_ZYGRC and C5DPI5_ZYGRC and C5DPL4_ZYGRC and C5E105_ZYGRC and C5E1V5_ZYGRC and C5DUV7_ZYGRC and C5E3V4_ZYGRC and C5DWH3_ZYGRC and C5DRG7_ZYGRC and C5DP03_ZYGRC) or (C5DYH5_ZYGRC and C5DPI5_ZYGRC and C5DPL4_ZYGRC and C5E105_ZYGRC and C5DVZ5_ZYGRC and C5E1V5_ZYGRC and C5DWR5_ZYGRC and C5DUV7_ZYGRC and C5E3V4_ZYGRC and C5DWH3_ZYGRC and C5DRZ1_ZYGRC and C5DRG7_ZYGRC and C5DSU2_ZYGRC and C5DR56_ZYGRC and C5DP03_ZYGRC)

7. ATP synthase (No1)
   pmet_r_0226 [mitochondrion] + 2.8842e-07 prot_C5DP03 [cytoplasm] + 2.8842e-07 prot_C5DPI5 [cytoplasm] + 2.8842e-07 prot_C5DPL4 [cytoplasm] + 2.8842e-07 prot_C5DRG7 [cytoplasm] + 2.8842e-07 prot_C5DUV7 [cytoplasm] + 2.8842e-07 prot_C5DVZ5 [cytoplasm] + 2.8842e-07 prot_C5DWH3 [cytoplasm] + 2.8842e-07 prot_C5DYH5 [cytoplasm] + 2.8842e-07 prot_C5E105 [cytoplasm] + 2.8842e-07 prot_C5E1V5 [cytoplasm] + 2.8842e-07 prot_C5E3V4 [cytoplasm] -> ATP [mitochondrion] + 2 H+ [mitochondrion] + H2O [mitochondrion]
   Genes: C5DYH5_ZYGRC and C5DPI5_ZYGRC and C5DPL4_ZYGRC and C5E105_ZYGRC and C5DVZ5_ZYGRC and C5E1V5_ZYGRC and C5DUV7_ZYGRC and C5E3V4_ZYGRC and C5DWH3_ZYGRC and C5DRG7_ZYGRC and C5DP03_ZYGRC

8. ATP synthase (No2)
   pmet_r_0226 [mitochondrion] + 2.8842e-07 prot_C5DP03 [cytoplasm] + 2.8842e-07 prot_C5DPI5 [cytoplasm] + 2.8842e-07 prot_C5DPL4 [cytoplasm] + 2.8842e-07 prot_C5DRG7 [cytoplasm] + 2.8842e-07 prot_C5DUV7 [cytoplasm] + 2.8842e-07 prot_C5DWH3 [cytoplasm] + 2.8842e-07 prot_C5DYH5 [cytoplasm] + 2.8842e-07 prot_C5E105 [cytoplasm] + 2.8842e-07 prot_C5E1V5 [cytoplasm] + 2.8842e-07 prot_C5E3V4 [cytoplasm] -> ATP [mitochondrion] + 2 H+ [mitochondrion] + H2O [mitochondrion]
   Genes: C5DYH5_ZYGRC and C5DPI5_ZYGRC and C5DPL4_ZYGRC and C5E105_ZYGRC and C5E1V5_ZYGRC and C5DUV7_ZYGRC and C5E3V4_ZYGRC and C5DWH3_ZYGRC and C5DRG7_ZYGRC and C5DP03_ZYGRC

9. ATP synthase (No3)
   pmet_r_0226 [mitochondrion] + 2.8842e-07 prot_C5DP03 [cytoplasm] + 2.8842e-07 prot_C5DPI5 [cytoplasm] + 2.8842e-07 prot_C5DPL4 [cytoplasm] + 2.8842e-07 prot_C5DRG7 [cytoplasm] + 2.8842e-07 prot_C5DUV7 [cytoplasm] + 2.8842e-07 prot_C5DVZ5 [cytoplasm] + 2.8842e-07 prot_C5DWH3 [cytoplasm] + 2.8842e-07 prot_C5DYH5 [cytoplasm] + 2.8842e-07 prot_C5E105 [cytoplasm] + 2.8842e-07 prot_C5E1V5 [cytoplasm] + 2.8842e-07 prot_C5E3V4 [cytoplasm] + 2.8842e-07 prot_C5DR56 [cytoplasm] + 2.8842e-07 prot_C5DRZ1 [cytoplasm] + 2.8842e-07 prot_C5DSU2 [cytoplasm] + 2.8842e-07 prot_C5DWR5 [cytoplasm] -> ATP [mitochondrion] + 2 H+ [mitochondrion] + H2O [mitochondrion]
   Genes: C5DYH5_ZYGRC and C5DPI5_ZYGRC and C5DPL4_ZYGRC and C5E105_ZYGRC and C5DVZ5_ZYGRC and C5E1V5_ZYGRC and C5DWR5_ZYGRC and C5DUV7_ZYGRC and C5E3V4_ZYGRC and C5DWH3_ZYGRC and C5DRZ1_ZYGRC and C5DRG7_ZYGRC and C5DSU2_ZYGRC and C5DR56_ZYGRC and C5DP03_ZYGRC

10. Heme O synthase (No1)
   farnesyl diphosphate [mitochondrion] + ferroheme b [mitochondrion] + H2O [mitochondrion] + 8.4175e-05 prot_C5DYC7 [cytoplasm] -> diphosphate [mitochondrion] + heme o [mitochondrion]
   Genes: C5DYC7_ZYGRC

11. ferrocytochrome-c:oxygen oxidoreductase, EC 1.9.3.1
   ferrocytochrome c [mitochondrion] + 1.266 H+ [mitochondrion] + 0.25 oxygen [mitochondrion] -> ferricytochrome c [mitochondrion] + 0.633 H+ [cytoplasm] + 0.5 H2O [mitochondrion]
   Genes: (ZYRO0D17336g and C5DRZ5_ZYGRC and C5DQA7_ZYGRC and C5DRD9_ZYGRC and C5DZR2_ZYGRC and C5DXN8_ZYGRC) or (C5DRZ5_ZYGRC and C5DXI1_ZYGRC and C5E199_ZYGRC and C5E1A2_ZYGRC and C5E0W7_ZYGRC and C5DQ53_ZYGRC and C5DRZ4_ZYGRC) or (C5DRZ5_ZYGRC and C5DXI1_ZYGRC and C5E199_ZYGRC and C5E1A2_ZYGRC and C5E0W7_ZYGRC and C5DQ54_ZYGRC and C5DRZ4_ZYGRC)

12. ubiquinol:ferricytochrome c reductase (No1)
   2 ferricytochrome c [mitochondrion] + 1.266 H+ [mitochondrion] + ubiquinol-6 [mitochondrion] + 2.6838e-06 prot_C5DXI1 [cytoplasm] + 2.6838e-06 prot_C5DRS1 [cytoplasm] + 2.6838e-06 prot_C5DSE1 [cytoplasm] + 2.6838e-06 prot_C5DWL1 [cytoplasm] + 2.6838e-06 prot_C5DZ51 [cytoplasm] + 2.6838e-06 prot_C5E143 [cytoplasm] + 2.6838e-06 prot_C5E3V3 [cytoplasm] + 2.6838e-06 prot_C5E462 [cytoplasm] -> 2 ferrocytochrome c [mitochondrion] + 2.532 H+ [cytoplasm] + ubiquinone-6 [mitochondrion]
   Genes: C5E143_ZYGRC and C5DZ51_ZYGRC and C5E462_ZYGRC and C5DXI1_ZYGRC and C5DWL1_ZYGRC and C5DRS1_ZYGRC and C5DSE1_ZYGRC and C5E3V3_ZYGRC

13. succinate dehydrogenase (ubiquinone-6) (No1)
   succinate [mitochondrion] + ubiquinone-6 [mitochondrion] + 1.6633e-06 prot_C5DSX9 [cytoplasm] + 1.6633e-06 prot_C5DTR7 [cytoplasm] + 1.6633e-06 prot_C5DZW6 [cytoplasm] + 1.6633e-06 prot_C5E1E5 [cytoplasm] -> fumarate [mitochondrion] + ubiquinol-6 [mitochondrion]
   Genes: ZYRO0C03828g and C5DTR7_ZYGRC and C5E1E5_ZYGRC and C5DZW6_ZYGRC

14. succinate dehydrogenase (ubiquinone-6) (reversible) (No1)
   fumarate [mitochondrion] + ubiquinol-6 [mitochondrion] + 4.6296e-06 prot_C5DSX9 [cytoplasm] + 4.6296e-06 prot_C5DTR7 [cytoplasm] + 4.6296e-06 prot_C5DZW6 [cytoplasm] + 4.6296e-06 prot_C5E1E5 [cytoplasm] -> succinate [mitochondrion] + ubiquinone-6 [mitochondrion]
   Genes: ZYRO0C03828g and C5DTR7_ZYGRC and C5E1E5_ZYGRC and C5DZW6_ZYGRC

Genes: C5DVU8_ZYGRC, ZYRO0D17336g, C5DRZ5_ZYGRC, C5DQA7_ZYGRC, C5DRD9_ZYGRC, C5DZR2_ZYGRC, C5DXN8_ZYGRC, C5DXI1_ZYGRC, C5E199_ZYGRC, C5E1A2_ZYGRC, C5E0W7_ZYGRC, C5DQ53_ZYGRC, C5DRZ4_ZYGRC, C5DQ54_ZYGRC, C5DPN8_ZYGRC, C5E0L2_ZYGRC, C5DUI3_ZYGRC, C5DTL5_ZYGRC, C5E454_ZYGRC, C5DW67_ZYGRC, C5DNW4_ZYGRC, C5E0Z4_ZYGRC, C5E3X6_ZYGRC, C5DS79_ZYGRC, C5E3Z6_ZYGRC, C5E4P9_ZYGRC, C5E114_ZYGRC, C5DY08_ZYGRC, C5DYH5_ZYGRC, C5DPI5_ZYGRC, C5DPL4_ZYGRC, C5E105_ZYGRC, C5DVZ5_ZYGRC, C5E1V5_ZYGRC, C5DUV7_ZYGRC, C5E3V4_ZYGRC, C5DWH3_ZYGRC, C5DRG7_ZYGRC, C5DP03_ZYGRC, C5DWR5_ZYGRC, C5DRZ1_ZYGRC, C5DSU2_ZYGRC, C5DR56_ZYGRC, C5E143_ZYGRC, C5DZ51_ZYGRC, C5E462_ZYGRC, C5DWL1_ZYGRC, C5DRS1_ZYGRC, C5DSE1_ZYGRC, C5E3V3_ZYGRC, C5DYC7_ZYGRC, ZYRO0C03828g, C5DTR7_ZYGRC, C5E1E5_ZYGRC, C5DZW6_ZYGRC